# L484_017006 targets

Organism: Morus notabilis
Source: PlantRegMap
Method: promoter motif matches that lie in conserved elements or pass the FunTFBS conservation filter

Targets with a functional binding site (FunTFBS) (20):
L484_027402, L484_023284, L484_001248, L484_013732, hypothetical, L484_008715, L484_017853, L484_023715, L484_017058, L484_002614, L484_001755, L484_015005, L484_022569, L484_017879, L484_023747, L484_019986, L484_002388, L484_019242, L484_027881, L484_007720

Targets with a motif in a conserved element (187):
L484_020947, L484_010944, L484_004463, L484_005052, L484_008224, L484_010794, L484_012090, L484_008431, L484_021925, L484_011727, L484_015708, L484_015892, L484_007306, L484_003247, L484_015840, L484_009923, L484_014280, L484_012389, L484_015127, L484_017008, L484_013742, L484_026251, L484_017140, L484_015171, L484_015166,
L484_008327, L484_017495, L484_014008, L484_019041, L484_005782, L484_002997, L484_019187, L484_026690, L484_018132, L484_019319, L484_022740, L484_005011, L484_006182, L484_015038, L484_015121, L484_019410, L484_004833, L484_019624, L484_018413, L484_026525, L484_022312, L484_015074, L484_007836, L484_003099, L484_012728,
L484_023022, L484_002404, L484_011946, L484_015839, L484_007585, L484_003807, L484_005193, L484_015173, L484_024675, L484_004665, L484_010582, L484_012993, L484_015411, L484_020061, L484_022221, L484_009371, L484_014256, L484_018824, L484_011001, L484_006118, L484_019940, L484_022047, L484_009284, L484_026214, L484_027265,
L484_020194, L484_006199, L484_022723, L484_020790, L484_024494, L484_023973, L484_011965, L484_011966, L484_016045, L484_007893, L484_000934, L484_010470, L484_006651, L484_019158, L484_011557, L484_025466, L484_021666, L484_021881, L484_022446, L484_008701, L484_024384, L484_027438, L484_015668, L484_001110, L484_010047,
L484_004515, L484_012619, L484_008603, L484_023878, L484_008003, L484_002308, L484_020033, L484_020018, L484_025877, L484_007584, L484_013869, L484_016010, L484_006110, L484_019058, L484_010750, L484_006142, L484_028066, L484_007740, L484_022666, L484_003843, L484_014517, L484_016938, L484_000911, L484_027820, L484_010158,
L484_016366, L484_009107, L484_015259, L484_006141, L484_020983, L484_021718, L484_009810, L484_026687, L484_025210, L484_015319, L484_015966, L484_020189, L484_004034, L484_005171, L484_021241, L484_006623, L484_002309, L484_012426, L484_009446, L484_025779, L484_009992, L484_026141, L484_002603, L484_014158, L484_001050,
L484_022571, L484_019155, L484_023311, L484_011712, L484_014159, L484_024892, L484_018227, L484_017127, L484_002249, L484_020405, L484_022832, L484_024256, L484_012812, L484_014021, L484_021319, L484_023806, L484_011320, L484_022958, L484_024576, L484_007681, L484_006297, L484_014389, L484_009392, L484_014374, L484_014869,
L484_026907, L484_016756, L484_025643, L484_024036, L484_027385, L484_001114, L484_022208, L484_011901, L484_022456, L484_017155, L484_026030, L484_026602
